3-dehydroquinate biosynthesis I

Organism: Zea mays B97
Source: MaizeGDB_E2P2_B97 E2P2 pathway table (computationally predicted pathway/genome database)

Identifier: PWY-6164
Pathway class: 3-Dehydroquinate Biosynthesis
Linked pathways: D-erythrose 4-phosphate -> pentose phosphate pathway (non-oxidative branch); 3-dehydroquinate -> chorismate biosynthesis from 3-dehydroquinate; phosphoenolpyruvate -> Glycolysis
Evidence in the reference record: experimental

Summary (from the reference record of this pathway):
Chorismate is an intermediate in the synthesis of three amino acids: L-phenylalanine, L-tyrosine and L-tryptophan. In addition it is a precursor of folic acid, ubiquinone, menaquinone, and enterochelin [PMID 4200844]. Chorismate is synthesized from 3-dehydroquinate, which can be synthesized in different pathways in different organisms. In this pathway, which describes 3-dehydroquinate biosynthesis in bacteria, it is synthesized from the common central metabolism intermediate D-erythrose 4-phosphate in two steps. The pathway describes the first part of the shikimate pathway (see chorismate biosynthesis I), and is found in prokaryotes (mostly bacteria) and several eukaryotes, including ascomycete fungi, apicomplexans, plants and algae [PMID 16963634]. In Escherichia coli, the first reaction in the pathway is catalyzed by three separate enzymes, each of which is subject to feedback inhibition by one of the three amino acids that are synthesized from chorismate - L-phenylalanine, L-tyrosine and L-tryptophan. The enzyme subject to regulation by tryptophan (encoded by aroH) cannot be inhibited more than 60 percent, ensuring that sufficient enzymatic activity is present to permit synthesis of the other four metabolites synthesized from chorismate even in the presence of all three amino acids.

Reaction steps:
1. phosphoenolpyruvate + D-erythrose 4-phosphate + H2O => 3-deoxy-D-arabino-heptulosonate 7-phosphate + phosphate (EC 2.5.1.54; DAHPSYN-RXN)
   enzyme: 3-deoxy-7-phosphoheptulonate synthase, encoded by Zm00018ab019790, Zm00018ab034370, Zm00018ab106580, Zm00018ab112620, Zm00018ab129960, Zm00018ab169670, Zm00018ab188910, Zm00018ab206710, Zm00018ab226640, Zm00018ab226650, Zm00018ab297690, Zm00018ab343670
2. 3-deoxy-D-arabino-heptulosonate 7-phosphate => 3-dehydroquinate + phosphate (EC 4.2.3.4; 3-DEHYDROQUINATE-SYNTHASE-RXN)
   enzyme: 3-dehydroquinate synthase, encoded by Zm00018ab106460, Zm00018ab347930

Genes (14): Zm00018ab019790, Zm00018ab034370, Zm00018ab106580, Zm00018ab112620, Zm00018ab129960, Zm00018ab169670, Zm00018ab188910, Zm00018ab206710, Zm00018ab226640, Zm00018ab226650, Zm00018ab297690, Zm00018ab343670, Zm00018ab106460, Zm00018ab347930
